Organism: Camptotheca acuminata
Source: CacuminataCyc enzyme list, placed on PMN pathways by enzyme name (computationally predicted pathway/genome database)

Reaction steps:
1. L-cysteine + an unsulfurated [sulfur carrier] => L-alanine + a sulfurated [sulfur carrier] (EC 2.8.1.7)
   enzyme: cysteine desulfurase, encoded by CACGENE10406, CACGENE14342, CACGENE18575, CACGENE18871, CACGENE20290, CACGENE25189

Genes (6): CACGENE10406, CACGENE14342, CACGENE18575, CACGENE18871, CACGENE20290, CACGENE25189

The pathway described above is: L-cysteine degradation IV

Identifier: PWY-8452
Pathway class: L-cysteine Degradation
Evidence in the reference record: experimental
